Lipid IV(A) biosynthesis in Halomonas campaniensis

Class: Glycolipid biosynthesis. Proteins placed by automatic annotation (unreviewed entries).

Sub-pathway: lipid IV(A) from (3R)-3-hydroxytetradecanoyl-[acyl-carrier-protein] and UDP-N-acetyl-alpha-D-glucosamine
Step 1 of 6: acyl-[acyl-carrier-protein]--UDP-N-acetylglucosamine O-acyltransferase (EC 2.3.1.129). Genes: lpxA (JI62_03355, A0A2D0AY31), lpxA (BDK63_001470, A0A7W5K3B4)
  a (3R)-hydroxyacyl-[ACP] + UDP-N-acetyl-alpha-D-glucosamine = a UDP-3-O-[(3R)-3-hydroxyacyl]-N-acetyl-alpha-D-glucosamine + holo-[ACP] [RHEA:67812]
Step 2 of 6: UDP-3-O-acyl-N-acetylglucosamine deacetylase (EC 3.5.1.108). Genes: lpxC (JI62_02250, A0A246S6E0), lpxC (BDK63_000870, A0A7W5K138)
  a UDP-3-O-[(3R)-3-hydroxyacyl]-N-acetyl-alpha-D-glucosamine + H2O = a UDP-3-O-[(3R)-3-hydroxyacyl]-alpha-D-glucosamine + acetate [RHEA:67816]
Step 4 of 6: UDP-2,3-diacylglucosamine diphosphatase (EC 3.6.1.54). Genes: lpxH (JI62_11195, A0A246RZN3), lpxH (BDK63_001798, A0A7W5PAN6)
  UDP-2-N,3-O-bis[(3R)-3-hydroxytetradecanoyl]-alpha-D-glucosamine + H2O = 2-N,3-O-bis[(3R)-3-hydroxytetradecanoyl]-alpha-D-glucosaminyl 1-phosphate + UMP + 2 H(+) [RHEA:25213]
Step 6 of 6: tetraacyldisaccharide 4'-kinase (EC 2.7.1.130). Genes: lpxK (JI62_02315, A0A246S4S1), lpxK (BDK63_000887, A0A7W5K170)
  a lipid A disaccharide + ATP = a lipid IVA + ADP + H(+) [RHEA:67840]
